Organism: Anaerotignum neopropionicum. Proteins placed by automatic annotation (unreviewed entries).

Other members. Genes: mtnN (CLNEO_28140, A0A136WBE5)

Pathway: L-methionine biosynthesis via salvage pathway (amino-acid biosynthesis) in Anaerotignum neopropionicum.
